Phospholipid metabolism in Clostridium porci

Class: Lipid metabolism. Proteins placed by automatic annotation (unreviewed entries).

Member: acyl phosphate:glycerol-3-phosphate acyltransferase (EC 2.3.1.275). Genes: plsY (FYJ39_01575, A0A7X2TBB3)
  an acyl phosphate + sn-glycerol 3-phosphate = a 1-acyl-sn-glycero-3-phosphate + phosphate [RHEA:34075]
Member: phosphate acyltransferase (EC 2.3.1.274). Genes: plsX (FYJ39_14670, A0A7X2TDC0)
  a fatty acyl-[ACP] + phosphate = an acyl phosphate + holo-[ACP] [RHEA:42292]
